Aminoacyl-tRNA synthetases in Chlamydia trachomatis DUW-3CX

Genome GCF_000008725.1 (Chlamydiota); 22 of 26 orthologous groups present.

- AlaS, Alanyl-tRNA synthetase (COG0013; EC 6.1.1.7): CT_749 (NP_220268.1, 875 aa)
- ArgS, Arginyl-tRNA synthetase (COG0018; EC 6.1.1.19): CT_454 (NP_219967.1, 563 aa)
- AspS, Aspartyl-tRNA synthetase (COG0173; EC 6.1.1.12): CT_542 (NP_220057.1, 582 aa)
- CysS, Cysteinyl-tRNA synthetase (COG0215; EC 6.1.1.16): CT_782 (NP_220301.1, 497 aa)
- GatA, Asp-tRNAAsn/Glu-tRNAGln amidotransferase A subunit or related amidase (COG0154; EC 6.3.5.7): CT_003 (NP_219505.1, 491 aa)
- GatB, Asp-tRNAAsn/Glu-tRNAGln amidotransferase B subunit (COG0064): CT_004 (NP_219506.1, 488 aa)
- GatC, Asp-tRNAAsn/Glu-tRNAGln amidotransferase C subunit (COG0721): CT_002 (NP_219504.1, 100 aa)
- GlyS, Glycyl-tRNA synthetase beta subunit (COG0751; EC 6.1.1.14): CT_796 (NP_220316.1, 1003 aa)
- GlyQ, Glycyl-tRNA synthetase alpha subunit (COG0752; EC 6.1.1.14): CT_796 (NP_220316.1, 1003 aa)
- HisS, Histidyl-tRNA synthetase (COG0124; EC 6.1.1.21): CT_543 (NP_220058.1, 428 aa)
- IleS, Isoleucyl-tRNA synthetase (COG0060; EC 6.1.1.5): CT_019 (NP_219521.1, 1036 aa)
- LeuS, Leucyl-tRNA synthetase (COG0495; EC 6.1.1.4): CT_209 (NP_219713.1, 819 aa)
- LysU, Lysyl-tRNA synthetase (class II) (COG1190; EC 6.1.1.6): CT_781 (NP_220300.1, 526 aa)
- MetG, Methionyl-tRNA synthetase (COG0143; EC 6.1.1.10): CT_032 (NP_219534.1, 550 aa)
- PheS, Phenylalanyl-tRNA synthetase alpha subunit (COG0016; EC 6.1.1.20): CT_836 (NP_220357.1, 342 aa)
- PheT, Phenylalanyl-tRNA synthetase beta subunit (COG0072; EC 6.1.1.20): CT_475 (NP_219988.1, 790 aa)
- ProS, Prolyl-tRNA synthetase (COG0442; EC 6.1.1.15): CT_393 (NP_219903.1, 581 aa)
- SerS, Seryl-tRNA synthetase (COG0172; EC 6.1.1.11): CT_729 (NP_220248.1, 428 aa)
- TrpS, Tryptophanyl-tRNA synthetase (COG0180; EC 6.1.1.2): CT_585 (NP_220100.1, 346 aa)
- TyrS, Tyrosyl-tRNA synthetase (COG0162; EC 6.1.1.1): CT_062 (NP_219565.1, 412 aa)
- ThrS, Threonyl-tRNA synthetase (COG0441; EC 6.1.1.3): CT_581 (NP_220096.1, 635 aa)
- ValS, Valyl-tRNA synthetase (COG0525; EC 6.1.1.9): CT_302 (NP_219807.1, 939 aa)
Not found in this genome: AsnS (COG0017), GRS1 (COG0423), LysS (COG1384), SepRS (COG2024)
